Protoheme biosynthesis in Ruegeria halocynthiae

Class: Porphyrin-containing compound metabolism. Proteins placed by automatic annotation (unreviewed entries).

Sub-pathway: protoheme from protoporphyrin-IX
Step 1 of 1: protoporphyrin ferrochelatase (EC 4.98.1.1); coproporphyrin ferrochelatase (EC 4.99.1.9). Genes: hemH (SAMN05444358_10988, A0A1H3DTY7)
  heme b + 2 H(+) = protoporphyrin IX + Fe(2+) [RHEA:22584]
  Fe-coproporphyrin III + 2 H(+) = coproporphyrin III + Fe(2+) [RHEA:49572]
